AGORA2 Clostridium phoceensis DSM 100334, a genome-scale metabolic model of Clostridium phoceensis DSM 100334: subsystems with one or two reactions

- 4-nitrophenyl phosphate(2-) + H2O → H+ + phosphate + 4-Hydroxynitrobenzene, p-Nitrophenol in the cytosol. 4-Nitrophenyl phosphate phosphohydrolase (EC 3.1.3.1, 3.1.3.2, 3.1.3.41), encoded by BN1969_RS15835.
- Benzamide + H2O → benzoate + Ammonium in the cytosol. Acylamide aminohydrolase (EC 3.5.1.4), encoded by BN1969_RS03215.
Subsystem: Aminobenzoate degradation

- 2-Carboxy-2,5-dihydro-5-oxofuran-2-acetate + H+ → 5-Oxo-4,5-dihydrofuran-2-acetate + CO2 in the cytosol. 4-carboxymuconolactone decarboxylase (EC 4.1.1.44), encoded by BN1969_RS06110 or BN1969_RS02225.
Subsystem: Benzoate degradation

- dTTP + D-Glucose 1-phosphate + H+ → dTDP-glucose(2-) + Diphosphate in the cytosol. Glucose-1-Phosphate Thymidylyltransferase (EC 2.7.7.24), encoded by BN1969_RS07590.
Subsystem: Nucleotide sugar metabolism

- D-Glucose 1-phosphate + H+ + UTP ⇌ Diphosphate + UDPglucose in the cytosol. UTP-Glucose-1-Phosphate Uridylyltransferase (EC 2.7.7.9), no gene assigned.
- UDPglucose ⇌ UDP-D-galactose(2-) in the cytosol. UDPglucose 4-Epimerase (EC 5.1.3.2), encoded by BN1969_RS01990.
Subsystem: Galactose metabolism

- glucosyl-galactosyl-glucosyl-inner core oligosaccharide lipid A + UDPglucose → glucosyl-glucosyl-galactosyl-glucosyl-inner core oligosaccharide lipid A + H+ + UDP in the cytosol. glucosyltransferase III (LPS core synthesis) (EC 2.4.1.-), encoded by BN1969_RS09575.
Subsystem: Lipopolysaccharide biosynthesis

- L-Glutamyl-tRNA(Glu) + H+ + NADPH → L-Glutamate 1-semialdehyde + NADP+ + tRNA (Glu) in the cytosol. glutamyl-tRNA reductase (EC 1.2.1.70), no gene assigned.
- ATP + L-glutamate + tRNA (Glu) → AMP + L-Glutamyl-tRNA(Glu) + Diphosphate in the cytosol. Glutamyl-tRNA synthetase (EC 6.1.1.17), encoded by BN1969_RS14570 or BN1969_RS14570.
Subsystem: tRNA Charging

- Hydroxymethylglutaryl-CoA → Acetoacetate + Acetyl-CoA in the cytosol. Hydroxymethylglutaryl-CoA lyase (EC 4.1.3.4), encoded by BN1969_RS05140.
- Acetoacetyl-CoA + H+ + NADPH ⇌ (S)-3-hydroxybutanoyl-CoA(4-) + NADP+ in the cytosol. acetoacetyl-CoA reductase (EC 1.1.1.36), encoded by BN1969_RS15675.
Subsystem: Butanoate metabolism

- 3-Hydroxy-3-(4-methylpent-3-en-1-yl)glutaryl-CoA ⇌ 7-Methyl-3-oxo-6-octenoyl-CoA + Acetate in the cytosol. 3-hydroxy-3-(4-methylpent-3-en-1-yl)glutaryl-CoA acetate-lyase, encoded by BN1969_RS05140.
Subsystem: Geraniol degradation

- H+ + Oxaloacetate → CO2 + Pyruvate in the cytosol. Oxaloacetate Decarboxylase (EC 1.1.1.38, 1.1.1.40, 4.1.1.-, 4.1.1.3), encoded by BN1969_RS11755.
Subsystem: Unassigned

- H2O + Diphosphate → H+ + 2 phosphate in the cytosol. Inorganic Diphosphatase (EC 3.6.1.1), encoded by BN1969_RS08775.
Subsystem: Oxidative phosphorylation

- H+ + NADPH + Oxidized thioredoxin ⇌ NADP+ + Reduced thioredoxin in the cytosol. Thioredoxin reductase (EC 1.8.1.9), encoded by BN1969_RS07075 or BN1969_RS15795 or BN1969_RS04805.
Subsystem: Sulfur metabolism

- N-[(R)-pantothenoyl]-L-cysteinate + ATP ⇌ N-((R)-4-Phosphopantothenoyl)-L-cysteine + ADP + H+ in the cytosol. ATP:Pantothenate 4-Phosphotransferase (EC 2.7.1.33), encoded by BN1969_RS16580 or BN1969_RS09640.
Subsystem: CoA catabolism